# Cell cycle organisation > mitosis and meiosis

Organism: Lupinus albus
Source: MapMan bin assignment (PLAZA 5.0)

Cell cycle organisation > mitosis and meiosis > chromatin condensation (16):
Lalb_Chr18g0051631, Lalb_Chr02g0156531, Lalb_Chr15g0084951, Lalb_Chr19g0136061, Lalb_Chr19g0136071, Lalb_Chr03g0034121, Lalb_Chr09g0323571, Lalb_Chr18g0051641, Lalb_Chr06g0173611, Lalb_Chr20g0117381, Lalb_Chr03g0028581, Lalb_Chr18g0054391, Lalb_Chr21g0318701, Lalb_Chr01g0008021, Lalb_Chr01g0008031, Lalb_Chr06g0173621

Cell cycle organisation > mitosis and meiosis > chromosome segregation (27):
- Lalb_Chr12g0196611
- Lalb_Chr24g0395761
- Lalb_Chr20g0123381
- Lalb_Chr11g0075201
- Lalb_Chr19g0128151
- Lalb_Chr01g0023271
- Lalb_Chr15g0078831
- Lalb_Chr12g0208421
- Lalb_Chr03g0029561
- Lalb_Chr17g0342471
- Lalb_Chr23g0273321
- Lalb_Chr12g0203581
- Lalb_Chr24g0395871
- Lalb_Chr13g0302571
- Lalb_Chr20g0114611
- Lalb_Chr24g0397601
- Lalb_Chr12g0204461
- Lalb_Chr18g0051651
- Lalb_Chr21g0309081
- Lalb_Chr14g0373341
- Lalb_Chr12g0196621
- Lalb_Chr06g0170971
- Lalb_Chr02g0156251
- Lalb_Chr07g0177781
- Lalb_Chr19g0128161
- Lalb_Chr06g0166281
- Lalb_Chr25g0279861

Cell cycle organisation > mitosis and meiosis > metaphase to anaphase transition (28):
Lalb_Chr02g0158441, Lalb_Chr03g0031181, Lalb_Chr03g0031901, Lalb_Chr04g0250511, Lalb_Chr05g0211471, Lalb_Chr05g0214721, Lalb_Chr05g0218181, Lalb_Chr05g0220271, Lalb_Chr06g0174721, Lalb_Chr06g0174741, Lalb_Chr09g0320321, Lalb_Chr09g0320571, Lalb_Chr09g0324671, Lalb_Chr09g0333481, Lalb_Chr10g0104611, Lalb_Chr10g0106571, Lalb_Chr10g0106581, Lalb_Chr14g0365031, Lalb_Chr15g0078851, Lalb_Chr16g0376851, Lalb_Chr16g0379921, Lalb_Chr16g0389711, Lalb_Chr17g0346261, Lalb_Chr18g0047601, Lalb_Chr18g0055621,
Lalb_Chr19g0133161, Lalb_Chr19g0139701, Lalb_Chr21g0306041

Cell cycle organisation > mitosis and meiosis > sister chromatid separation (53):
- Lalb_Chr06g0170461
- Lalb_Chr09g0327561
- Lalb_Chr23g0271001
- Lalb_Chr01g0020641
- Lalb_Chr01g0015201
- Lalb_Chr04g0249831
- Lalb_Chr10g0105231
- Lalb_Chr05g0218361
- Lalb_Chr06g0170471
- Lalb_Chr10g0105241
- Lalb_Chr06g0169891
- Lalb_Chr07g0176931
- Lalb_Chr11g0063521
- Lalb_Chr10g0095291
- Lalb_Chr18g0057351
- Lalb_Chr20g0123401
- Lalb_Chr10g0101751
- Lalb_Chr12g0195841
- Lalb_Chr04g0253401
- Lalb_Chr15g0088251
- Lalb_Chr04g0249821
- Lalb_Chr06g0175001
- Lalb_Chr20g0119541
- Lalb_Chr05g0210771
- Lalb_Chr10g0103951
- Lalb_Chr18g0057331
- Lalb_Chr25g0287581
- Lalb_Chr23g0268251
- Lalb_Chr18g0056351
- Lalb_Chr23g0270831
- Lalb_Chr21g0312871
- Lalb_Chr03g0038031
- Lalb_Chr14g0361791
- Lalb_Chr11g0075041
- Lalb_Chr18g0057341
- Lalb_Chr02g0151001
- Lalb_Chr17g0338141
- Lalb_Chr20g0122011
- Lalb_Chr03g0035861
- Lalb_Chr24g0402031
- Lalb_Chr20g0111011
- Lalb_Chr25g0278901
- Lalb_Chr08g0230731
- Lalb_Chr08g0246071
- Lalb_Chr22g0360501
- Lalb_Chr19g0135161
- Lalb_Chr04g0248951
- Lalb_Chr08g0241621
- Lalb_Chr12g0210541
- Lalb_Chr14g0374441
- Lalb_Chr22g0361371
- Lalb_Chr01g0009981
- Lalb_Chr04g0264431

Cell cycle organisation > mitosis and meiosis > meiotic recombination (75):
Lalb_Chr22g0349841, Lalb_Chr01g0000031, Lalb_Chr25g0288301, Lalb_Chr22g0353991, Lalb_Chr05g0218461, Lalb_Chr22g0360891, Lalb_Chr10g0102391, Lalb_Chr08g0237711, Lalb_Chr13g0297171, Lalb_Chr10g0096921, Lalb_Chr11g0068591, Lalb_Chr08g0232511, Lalb_Chr03g0027851, Lalb_Chr19g0133711, Lalb_Chr23g0272771, Lalb_Chr15g0083171, Lalb_Chr07g0183141, Lalb_Chr11g0071861, Lalb_Chr17g0342031, Lalb_Chr01g0000751, Lalb_Chr01g0009291, Lalb_Chr01g0009271, Lalb_Chr03g0040531, Lalb_Chr13g0302831, Lalb_Chr23g0272041,
Lalb_Chr19g0133131, Lalb_Chr03g0040541, Lalb_Chr05g0216821, Lalb_Chr21g0309181, Lalb_Chr20g0120121, Lalb_Chr16g0379511, Lalb_Chr01g0000761, Lalb_Chr16g0380071, Lalb_Chr07g0189931, Lalb_Chr02g0147201, Lalb_Chr17g0345771, Lalb_Chr17g0346001, Lalb_Chr16g0391371, Lalb_Chr10g0093721, Lalb_Chr04g0263921, Lalb_Chr10g0104241, Lalb_Chr02g0147191, Lalb_Chr14g0362241, Lalb_Chr16g0392231, Lalb_Chr24g0394531, Lalb_Chr01g0013761, Lalb_Chr21g0312661, Lalb_Chr24g0402451, Lalb_Chr07g0183981, Lalb_Chr03g0034531,
Lalb_Chr17g0339581, Lalb_Chr12g0197221, Lalb_Chr10g0102381, Lalb_Chr04g0248341, Lalb_Chr25g0286791, Lalb_Chr08g0237541, Lalb_Chr12g0203421, Lalb_Chr11g0068891, Lalb_Chr23g0273351, Lalb_Chr10g0096911, Lalb_Chr16g0380751, Lalb_Chr01g0021121, Lalb_Chr13g0300771, Lalb_Chr10g0092061, Lalb_Chr16g0392221, Lalb_Chr03g0033951, Lalb_Chr19g0130861, Lalb_Chr20g0123591, Lalb_Chr16g0379501, Lalb_Chr11g0075871, Lalb_Chr07g0180521, Lalb_Chr16g0380061, Lalb_Chr22g0360411, Lalb_Chr16g0377031, Lalb_Chr05g0216811

Identifier: 13.3
Parent bin: Cell cycle organisation
Child terms with annotated genes: Cell cycle organisation > mitosis and meiosis > chromatin condensation (16); Cell cycle organisation > mitosis and meiosis > chromosome segregation (27); Cell cycle organisation > mitosis and meiosis > metaphase to anaphase transition (28); Cell cycle organisation > mitosis and meiosis > sister chromatid separation (53); Cell cycle organisation > mitosis and meiosis > meiotic recombination (75)
